L-isoleucine biosynthesis in Tenacibaculum pelagium

Class: Amino-acid biosynthesis. Proteins placed by automatic annotation (unreviewed entries).

Sub-pathway: 2-oxobutanoate from L-threonine
Step 1 of 1: threonine ammonia-lyase (EC 4.3.1.19). Genes: ilvA (H3Z83_00400, A0A839AL95)
  L-threonine = 2-oxobutanoate + NH4(+) [RHEA:22108]

Sub-pathway: L-isoleucine from 2-oxobutanoate
Step 1 of 4: acetolactate synthase (EC 2.2.1.6). Genes: ilvN (H3Z83_00390, A0A839AIG1), ilvB (H3Z83_00385, A0A839AMI3)
  2 pyruvate + H(+) = (2S)-2-acetolactate + CO2 [RHEA:25249]
Step 2 of 4: ketol-acid reductoisomerase (NADP(+)) (EC 1.1.1.86); ketol-acid reductoisomerase [NAD(P)(+)] (EC 1.1.1.383). Genes: ilvC (H3Z83_00395, A0A839AIR1)
  (2R)-2,3-dihydroxy-3-methylbutanoate + NADP(+) = (2S)-2-acetolactate + NADPH + H(+) [RHEA:22068]
  (2R,3R)-2,3-dihydroxy-3-methylpentanoate + NADP(+) = (S)-2-ethyl-2-hydroxy-3-oxobutanoate + NADPH + H(+) [RHEA:13493]
Step 3 of 4: dihydroxy-acid dehydratase (EC 4.2.1.9). Genes: ilvD (H3Z83_00380, A0A839AKS3)
  (2R,3R)-2,3-dihydroxy-3-methylpentanoate = (S)-3-methyl-2-oxopentanoate + H2O [RHEA:27694]
  (2R)-2,3-dihydroxy-3-methylbutanoate = 3-methyl-2-oxobutanoate + H2O [RHEA:24809]
Step 4 of 4: branched-chain-amino-acid transaminase (EC 2.6.1.42). Genes: ilvE (H3Z83_00375, A0A839ALD7)
  L-leucine + 2-oxoglutarate = 4-methyl-2-oxopentanoate + L-glutamate [RHEA:18321]
  L-valine + 2-oxoglutarate = 3-methyl-2-oxobutanoate + L-glutamate [RHEA:24813]
  L-isoleucine + 2-oxoglutarate = (S)-3-methyl-2-oxopentanoate + L-glutamate [RHEA:24801]
Step 4 of 4: branched-chain-amino-acid transaminase (EC 2.6.1.42). Genes: H3Z83_04520 (A0A839AN22)
  L-isoleucine + 2-oxoglutarate = (S)-3-methyl-2-oxopentanoate + L-glutamate [RHEA:24801]
  L-leucine + 2-oxoglutarate = 4-methyl-2-oxopentanoate + L-glutamate [RHEA:18321]
  L-valine + 2-oxoglutarate = 3-methyl-2-oxobutanoate + L-glutamate [RHEA:24813]
